Organism: Qipengyuania pelagi. Proteins placed by automatic annotation (unreviewed entries).

Sub-pathway: isocitrate from oxaloacetate
Step 1 of 2: citrate synthase (unknown stereospecificity) (EC 2.3.3.16); citrate (Si)-synthase (EC 2.3.3.1). Genes: GRI47_05455 (A0A844Y5N6)
  oxaloacetate + acetyl-CoA + H2O = citrate + CoA + H(+) [RHEA:16845]
Step 2 of 2: aconitate hydratase (EC 4.2.1.3); 2-methylisocitrate dehydratase (EC 4.2.1.99). Genes: acnA (GRI47_00515, A0A844Y4P3)
  citrate = D-threo-isocitrate [RHEA:10336]
  (2S,3R)-3-hydroxybutane-1,2,3-tricarboxylate = 2-methyl-cis-aconitate + H2O [RHEA:17941]

Sub-pathway: succinate from succinyl-CoA (ligase route)
Step 1 of 1: succinate--CoA ligase (ADP-forming) (EC 6.2.1.5); succinate--CoA ligase (GDP-forming) (EC 6.2.1.4). Genes: sucD (GRI47_03135, A0A844Y4H0)
  succinate + ATP + CoA = succinyl-CoA + ADP + phosphate [RHEA:17661]
  GTP + succinate + CoA = succinyl-CoA + GDP + phosphate [RHEA:22120]
Step 1 of 1: succinate--CoA ligase (ADP-forming) (EC 6.2.1.5); succinate--CoA ligase (GDP-forming) (EC 6.2.1.4); malate--CoA ligase (EC 6.2.1.9). Genes: sucC (GRI47_11870, A0A844YA36)
  succinate + ATP + CoA = succinyl-CoA + ADP + phosphate [RHEA:17661]
  GTP + succinate + CoA = succinyl-CoA + GDP + phosphate [RHEA:22120]
  (S)-malate + ATP + CoA = (S)-malyl-CoA + ADP + phosphate [RHEA:26193]

Sub-pathway: fumarate from succinate (eukaryal route)
Step 1 of 1: succinate dehydrogenase (EC 1.3.5.1). Genes: sdhB (GRI47_05685, A0A844Y4P7), GRI47_06000 (A0A844Y8G3)
  a quinone + succinate = fumarate + a quinol [RHEA:40523]

Sub-pathway: (S)-malate from fumarate
Step 1 of 1: fumarate hydratase (EC 4.2.1.2). Genes: fumC (GRI47_12930, A0A844YCD9)
  (S)-malate = fumarate + H2O [RHEA:12460]

Not placed at a step:
Other members. Genes: sdhD (GRI47_06005, A0A844Y5Y0)

Pathway: tricarboxylic acid cycle (carbohydrate metabolism) in Qipengyuania pelagi.
